miR-181 (seed ACAUUCA)
Canis lupus familiaris, TargetScanHuman 8.0

Members: cfa-miR-181a AACAUUCAACGCUGUCGGUGAG; cfa-miR-181b AACAUUCAUUGCUGUCGGUG; cfa-miR-181c AACAUUCAACCUGUCGGUGAGUU; cfa-miR-181d AACAUUCAUUGUUGUCGGUGGGU

Method: default predictions from seed matches in 3' UTRs; a lower score predicts stronger repression; sites lie in this species' sequence aligned to the human 3' UTR, and genes are matched by the human symbol

Cumulative weighted context++ score -0.4 or lower (82):
ARSJ, ASAH2, BHLHE40, BLOC1S6, C2CD5, C7orf41, CCL8, CLVS1, CPNE2, CREBRF, CTD-2140B24.4, CTD-2228K2.5, CTDSPL, DLGAP2, E2F5, EDA2R, ERH, ESM1, F3, FLT1, GABRA1, GATA6, GLO1, GNAQ, GSKIP,
HMBS, HOXA1, IK, IL1A, KIF3B, LARP4, LCLAT1, LIN28A, LOC100688040, LOC119863933, LOC484933, LRIG2, MED8, MLF1, MPP7, NLN, NPEPPS, NR6A1, OSBPL3, OTOGL, PMAIP1, PRKCD, RBAK, RBBP7, RNF145,
RORB, SAMHD1, SELENOK, SIM1, SLC2A3, SNAP25, TMEM178B, TNFRSF11B, TRIM71, ZFAND5, ZFP1, ZFP14, ZFP69B, ZIC2, ZIK1, ZNF23, ZNF256, ZNF266, ZNF268, ZNF283, ZNF286A, ZNF286B, ZNF300, ZNF302, ZNF397,
ZNF454, ZNF487, ZNF567, ZNF667, ZNF699, ZNF763, ZNF788

Score from -0.4 to -0.2 (319):
AASDHPPT, ABI3BP, ACAP2, ACER3, ACVR1C, ADAM11, ADGRB3, ADO, AFTPH, AGFG1, AKIRIN1, AP1AR, AP1S3, APOO, ARF6, ARHGEF3, ARL1, ARL5A, ATMIN, ATP1B1, ATP2A2, ATP2B2, ATXN3, B4GALT1, BAG4,
BAZ2B, BCL2L11, BCLAF1, BEND3, BIRC6, BRD1, BTBD3, BTLA, C11orf30, C11orf73, C8orf4, CALM1, CAPRIN2, CARD11, CBLB, CBX4, CBX7, CCAR1, CCDC117, CCDC14, CCN1, CCNJ, CCNK, CD163, CD69,
CDON, CGRRF1, CHCHD4, CHIC1, CHP1, CLASP1, COL16A1, CPEB4, CPT1A, CREB1, CREBL2, CRYBG3, CUL4A, CYB5B, CYP26B1, DCAF16, DCBLD2, DCUN1D1, DDIT4, DEK, DEPTOR, DERL1, DHX57, DMXL2, DNAJB1,
DNAJC13, DUSP10, DUSP5, DUSP6, EED, EIF4A2, ELAVL4, EPC2, ETS1, FAM222B, FAM3C, FBXO33, FBXO34, FGFR3, FHDC1, FHIP1A, FHIP1B, FIGN, FMNL2, FOXP1, GNAO1, GNG2, GPBP1, GPD1L, GPD2,
GPSM1, GRB10, GREB1L, GRM5, HEXIM1, HINT3, HLF, HMGB2, HOXA11, HOXB8, HOXC8, HS6ST1, HSP90B1, IGF2BP2, IGSF11, IPO8, IQCJ-SCHIP1, ITGB8, ITSN1, KANK1, KLF15, KLF7, KLHL2, KLHL42, KMT2E,
KPNA4, KRAS, LEMD3, LHX9, LIF, LIN28B, LIN7C, LLPH, LMO1, LMO3, LOC119863909, LOC119868757, LOC478037, LOC478678, LOC611670, LRBA, LRRC32, LRRFIP1, LRRN1, LYRM1, MADD, MAP3K10, MAP3K3, MARCHF11, MARK1,
MB21D2, MBOAT1, MBOAT2, MED26, MFAP3L, MIER3, MPZL3, MSANTD3, MSANTD3-TMEFF1, MTPN, MTX3, NAB1, NCALD, NEK7, NELFA, NIPAL4, NKAIN2, NMT2, NOVA1, NPTN, NPTXR, NR4A3, NRXN1, NSMAF, NUS1,
PAFAH1B2, PAK7, PALS1, PAQR3, PARM1, PAWR, PAX9, PBX3, PCDHA1, PCDHA10, PCDHA11, PCDHA12, PCDHA3, PCDHA4, PCDHA6, PCDHA7, PCDHA8, PCDHA9, PCDHAC1, PCDHAC2, PDHX, PDIA6, PDXDC1, PHACTR4, PHIP,
PHLDA1, PHOX2B, PHTF2, PI4K2B, PITPNB, PITX2, PKNOX2, PLAG1, PLAU, PLCL2, PLEKHA3, PLPBP, PNISR, PNRC2, PODXL, PPAP2B, PPFIA1, PPP1CB, PRDM4, PROX1, PROX2, PSPC1, PTBP2, QKI, RAB11FIP2,
RAB30, RAB8B, RBM22, RLF, RNF141, RNF144B, RNF182, RPS6KB1, RSPO2, RUFY3, S1PR1, SALL4, SCD, SCOC, SEC24C, SELENOI, SEMA4G, SGPP1, SHOC2, SIN3B, SIRT1, SLC10A7, SLC16A12, SLC25A12, SLC35E1,
SLC35F3, SLC5A7, SLITRK1, SLMAP, SMAP1, SMCO1, SNAI2, SNN, SOWAHA, SPAG9, SPP1, SPRY4, SRPK2, SS18L1, SSX2IP, ST8SIA4, SYNPR, TAFA2, TBC1D4, TBPL1, TCF7L2, TENT4B, TGFBR1, TMEFF1, TMEM127,
TMEM131, TMEM132D, TMEM161B, TMEM87B, TMEM94, TMF1, TNS3, TOPBP1, TPST2, TRANK1, TRIM2, TSC22D2, TSPAN13, TUSC3, UBE2L3, UBE2W, UBN2, UBP1, UNC5A, USP33, USP42, USP9Y, VCAM1, VSX1, WASF1,
WDR82, WIF1, WNK1, WNT9A, WWC2, ZBTB43, ZDHHC7, ZFAND6, ZFP36L1, ZFP36L2, ZIC3, ZKSCAN5, ZNF200, ZNF24, ZNF449, ZNF664, ZNF772, ZNF800, ZNRF2

Score weaker than -0.2, or not scored (933):
AAK1, ABHD13, ABI1, ABTB2, AC012215.1, ACAN, ACSL6, ACTRT3, ACVR2A, ACVR2B, ADAMTS1, ADAMTS18, ADAMTS5, ADAMTSL1, ADARB1, ADAT2, ADCY9, ADRBK1, AFF1, AFG3L2, AGO4, AHSA2, AKAP5, AKT3, AL021546.6,
AL590483.1, ALDH1A3, AMER2, ANAPC16, ANGPTL3, ANKFY1, ANKRD13C, ANKRD33B, ANKRD44, ANKRD50, ANKRD52, ANP32A, AP1G1, AP5M1, APBA1, APLP2, ARF3, ARFGEF3, ARHGEF37, ARID2, ARIH1, ARL3, ARNT2, ARRDC3, ASIC1,
ASPHD2, ASXL2, ASXL3, ATF2, ATG2B, ATG7, ATP11A, ATP2B1, ATP6V1A, ATP6V1C1, ATP8A1, ATP8B1, ATP8B2, ATP9A, ATRNL1, ATXN1, ATXN7, AVL9, B3GALT1, BACH2, BAZ1A, BAZ2A, BCL2, BCL2L13, BCL6,
BCL9, BCR, BHLHE41, BMF, BMP3, BMPR2, BNC2, BPTF, BRAP, BRWD1, BTG1, BTG2, C14orf28, C15ORF37, C16orf87, C1QTNF3, C2orf69, C4orf29, C6orf62, C6orf89, C8orf44-SGK3, CACNA2D2, CALCR, CALR, CAMK2D,
CAMK2G, CAMKK1, CAMSAP1, CAMTA2, CAND1, CARD10, CARM1, CASP10, CBFA2T2, CBFA2T3, CBX5, CBX8, CCDC6, CCDC64, CCDC85A, CCDC92, CCNB1, CCNQ, CCNT1, CD4, CD47, CDC27, CDC42BPA, CDC50A, CDC73,
CDH8, CDK17, CDK8, CDKL2, CDS2, CDX2, CDYL, CECR2, CELSR3, CENPO, CEP350, CEP97, CHD1, CHD7, CHD9, CHL1, CHMP1B, CHMP3, CHRM3, CHST1, CHURC1, CKAP4, CLIP1, CLOCK, CLUH,
CMPK2, CNKSR2, CNKSR3, CNNM2, CNOT1, CNOT2, CNOT6L, CNR1, CNTN4, CNTNAP2, COLGALT1, COPS2, CPD, CPSF6, CREBZF, CRIM1, CRISPLD1, CSNK1A1, CSNK1G1, CSNK1G3, CSRNP3, CSTF3, CTBP1, CTC-432M15.3, CTH,
CTIF, CTNND1, CTTNBP2NL, CUL3, CUL5, CXADR, CXXC5, CYLD, CYRIA, DAZAP2, DCLK1, DCLK3, DDR2, DDX3X, DDX5, DENND5B, DERL2, DESI2, DIP2A, DIP2B, DIP2C, DLG2, DMTN, DNAJB14, DNAJB5,
DNAJC21, DNAJC3, DNAJC5, DNAL1, DOCK10, DOCK4, DOCK7, DPYSL2, DRD1, DSC1, DTNA, DYNC1LI2, DYNLL2, DYRK2, E2F7, EDAR, EEIG1, EGR1, EGR3, EHF, EIF4E3, ELAPOR2, ELAVL2, ELN, ELP4,
EMC3, EML1, EMX2, EN2, ENAH, ENOX2, EPB41, EPB41L3, EPC1, EPHA4, EPHA7, EPN2, ERF, ERG, ERGIC2, ERLIN2, ERMN, ERO1A, ESR1, ETNK1, ETV6, EVI5, EVX1, EVX2, EXOSC3,
EYA3, FAF1, FAM135A, FAM13B, FAM163A, FAM171A1, FAXC, FBXL17, FBXO10, FBXO11, FBXO45, FBXO48, FGD4, FKBP1A, FLJ00104, FMR1, FNBP4, FNDC3A, FNDC3B, FNIP2, FOS, FOXB1, FOXK1, FOXP2, FRS2,
FRYL, FSD1L, FSTL1, FTO, G3BP2, G6PC3, GABRA4, GAD2, GALNT16, GAPVD1, GATC, GCC2, GCNT4, GDI1, GDPD1, GEMIN6, GHITM, GHR, GID4, GIGYF1, GJA9, GLCCI1, GLIS3, GMFB, GMPS,
GNA13, GNB4, GOLGA1, GOLIM4, GOT2, GPCPD1, GPR137C, GPR180, GRAMD4, GRIA2, GRID1, GRIK2, GRIK3, GRIK4, GRM1, GRM7, GSE1, GSPT1, HAND2, HAPLN1, HAUS3, HCN1, HCN2, HDAC9, HECA,
HECW2, HEPHL1, HEY2, HGF, HIC2, HIPK1, HIPK2, HIPK3, HMGB1, HMX1, HNRNPA0, HNRNPH1, HNRNPK, HNRNPR, HOMER1, HOXB5, HS2ST1, HSPA5, HTT, HYCC2, HYOU1, IARS2, IFNE, IGDCC3, IGF2BP3,
IL1RAPL1, IL6ST, ILF3, IMPG2, INHBA, INO80, INO80D, INPP5A, INPP5E, IPO5, IQGAP2, IQSEC2, IRAK1BP1, IRS2, ITGA1, ITGA3, JADE2, JAK2, JARID2, JAZF1, JCAD, KARS1, KAT2B, KAT7, KATNBL1,
KCMF1, KCNA4, KCNH1, KCNJ1, KCNJ10, KCNJ15, KCNK10, KCNK12, KCNN3, KCNQ5, KCTD10, KCTD16, KDM5A, KIAA0226, KIAA1239, KIAA1549L, KIAA2018, KIF1B, KIF3A, KLF3, KLF6, KLHL15, KLHL24, KLHL29, KLHL3,
KLHL5, KMT2A, KMT2C, KPNA1, KPNB1, KRABD4, KREMEN1, KRT222, KSR1, L1CAM, LAMC1, LAMP3, LBR, LCOR, LGALSL, LGI2, LHFPL4, LIMCH1, LIMS1, LMBRD2, LNX2, LOC100856339, LOC608881, LOC610310, LOX,
LPCAT1, LPGAT1, LPP, LPPR4, LRP12, LRP4, LRRC8D, LUZP1, MAB21L2, MAEA, MAMDC2, MAN2A1, MAP1A, MAP1B, MAP2K1, MAP3K1, MAP3K2, MAP3K8, MAP3K9, MAP4K4, MAPK1, MAPK1IP1L, MAPK8, MAPRE2, MAPT,
MARCKS, MBD2, MBNL1, MBNL2, MBTPS2, MCC, MCL1, MECP2, MED12L, MED4, MEF2A, METAP1, METAP2, MEX3A, MEX3B, MFSD6, MGA, MGAT2, MID2, MIDEAS, MIGA2, MINAR1, MINK1, MIP, MITF,
MKNK2, MLEC, MLK4, MME, MMP14, MNX1, MON2, MSI1, MSI2, MSL2, MTCL1, MTF1, MTF2, MTMR10, MTMR12, MTMR9, MUC19, MYBL1, MYCBP, MYCBP2, MYLK, MYLK3, MYO1E, NAA15, NAA20,
NAA50, NAALADL2, NACC2, NBEA, NBEAL1, NCOA2, NDRG2, NEGR1, NETO2, NEURL1B, NEXMIF, NFAT5, NFATC2, NFIB, NIPBL, NKAP, NKRF, NKX3-2, NLK, NME1, NMNAT2, NMNAT3, NMT1, NOG, NOL4,
NOTCH2, NR1D2, NR2C2, NR3C1, NRAS, NREP, NRP1, NSG1, NSUN3, NT5DC3, NUCKS1, NUDT21, NUFIP2, OGT, OLFM3, ONECUT2, ONECUT3, OSBPL8, OTUD4, PACS2, PAFAH1B1, PAK4, PAK6, PALM2AKAP2, PAM,
PAN3, PANK4, PAPOLG, PAX5, PBX1, PCNP, PCSK1, PDCD4, PDCD6IP, PDE10A, PDE3A, PDE5A, PDGFRA, PDIK1L, PDK3, PDK4, PDP1, PDPK1, PEAK1, PEX5L, PGR, PGRMC2, PHC3, PHF2, PHF3,
PHLPP2, PI4K2A, PIAS1, PICALM, PIK3CB, PJA2, PKDCC, PKHD1, PKN2, PKP2, PLCB1, PLCXD3, PLEK, PLEKHG3, PLOD3, PLXDC2, PLXNC1, POLQ, POM121C, POU2F1, POU3F3, PPARA, PPIP5K2, PPP1R12B, PPP1R2,
PPP1R3B, PPP2R2C, PPP2R5E, PPP3R1, PPP4R2, PPP6C, PRDM1, PRICKLE2, PRIMA1, PRKAA1, PRKAR2A, PRKCE, PRKG1, PRKN, PROSER1, PRPF40A, PRRC2C, PSAP, PSD3, PTBP3, PTEN, PTGER3, PTGR3, PTGS2, PTPN4,
PTPRE, PUM1, PURB, QDPR, QSER1, RAB11A, RAB27B, RAB3C, RAB3GAP2, RAB3IL1, RAB6B, RABGEF1, RAD21, RAD51L3-RFFL, RALBP1, RALGAPA2, RALGAPB, RAN, RANBP3, RAP1B, RAPGEF2, RASA2, RASL10B, RASSF8, RBM26,
RBM27, RBM47, RCAN1, RCAN3, RCN2, RCOR1, RECK, RESF1, RFFL, RFX3, RFX5, RGMA, RGPD4, RGPD6, RIMKLB, RIMS3, RIN2, RLIM, RMND5A, RNF103-CHMP3, RNF150, RNF152, RNF169, RNF217, RNF34,
RNF38, RNF43, RNF8, ROBO2, RORA, RPL34, RPS6KA3, RPS6KA6, RRAS2, RSF1, RTKN2, RUNX1, RYR3, SACM1L, SAMD12, SAMD4A, SAP30L, SAR1B, SBNO1, SCAMP2, SDC2, SECISBP2, SEL1L, SEMA3C, SEMA4C,
SENP1, SENP2, SEPTIN3, SEPTIN8, SERPINE1, SERTAD2, SERTAD4, SESN3, SFMBT1, SGIP1, SGK3, SGTB, SH2B3, SHC3, SHROOM3, SIK3, SIPA1L1, SIPA1L2, SIRAL2, SIX2, SIX4, SLAIN2, SLC12A5, SLC16A6, SLC25A16,
SLC25A24, SLC25A25, SLC25A36, SLC25A37, SLC25A53, SLC26A9, SLC2A14, SLC30A1, SLC35A3, SLC35F1, SLC35G1, SLC38A2, SLC4A10, SLC6A2, SLC8A1, SLC9A6, SLC9A8, SLF2, SLIT1, SLITRK3, SLITRK4, SLX4, SMAD7, SMG7, SMNDC1,
SNTB1, SNTB2, SNX30, SOCS2, SOCS3, SOCS4, SOS1, SOWAHC, SOX5, SOX6, SPATS2, SPECC1L, SPICE1, SPIRE1, SPTY2D1, SRCIN1, SRGAP1, SRGAP2, SRSF10, SRSF5, SRSF7, SSBP2, ST8SIA3, STAT3, STAU1,
STC1, STIM2, STK10, STOX2, STRN, STXBP5, STXBP6, SUDS3, SUGT1, SUMF1, SUSD6, SYNE1, SYNGR2, SYPL2, SYT11, SYT3, TAB3, TADA2B, TAF9B, TANC2, TAOK1, TARDBP, TBC1D1, TBC1D15, TBC1D25,
TBC1D2B, TBC1D9, TBL1X, TBL1XR1, TBL1Y, TBX18, TCERG1, TDRD6, TEAD1, TENT5C, TFAM, TGFBR2, TGFBR3, THBS2, THRA, THRB, TIAL1, TIMP3, TLK1, TLK2, TLL1, TM9SF3, TM9SF4, TMC7, TMCC1,
TMED4, TMED8, TMEM108, TMEM132B, TMEM151B, TMEM242, TMEM64, TMX3, TNIK, TNPO1, TNRC6B, TNS1, TOGARAM1, TOX, TRAF3IP2, TRAF6, TRAK2, TRERF1, TRIM13, TRIM3, TRIP4, TRNP1, TRPM3, TRPM7, TRPV3,
TRRAP, TSFM, TTBK1, TTC39A, TTC39B, TTL, TTLL7, TTYH3, TUB, TUBB, TUBD1, TULP4, TXK, TXNDC5, TXNL1, UBA6, UBE2B, UBE2D3, UBE2H, UBE2N, UBE2T, UBE3C, UBR2, UGCG, UNC5D,
UNC80, USP15, USP31, USP47, USP6NL, USP8, USP9X, VANGL1, VCAN, VCL, VGLL4, VKORC1L1, VPS4A, WASL, WDFY3, WDR37, WDR7, WNK3, WSCD2, WWC1, XPO7, XRN1, XYLT1, YAP1, YIPF6,
YLPM1, YOD1, YTHDC1, YTHDF2, YTHDF3, YWHAB, YWHAG, YY1, ZBTB20, ZBTB34, ZBTB4, ZBTB41, ZBTB7A, ZBTB8A, ZBTB8B, ZC3H6, ZCCHC14, ZDHHC21, ZEB1, ZEB2, ZFHX3, ZFHX4, ZNF207, ZNF292, ZNF394,
ZNF536, ZNF613, ZNF618, ZNF652, ZNF697, ZNF704, ZSCAN12, ZZZ3
